# Ubiquinone and other terpenoid-quinone biosynthesis - Paraburkholderia dioscoreae
KEGG pathway pdio00130
Organism: Paraburkholderia dioscoreae (Prokaryotes > Bacteria > Betaproteobacteria > Paraburkholderia)
The steps and any description are KEGG's general ones. This genome's genes are matched to them by orthology.
Class: Metabolism > Metabolism of cofactors and vitamins

Ubiquinone (UQ), also called coenzyme Q, and plastoquinone (PQ) are electron carriers in oxidative phosphorylation and photosynthesis, respectively. The quinoid nucleus of ubiquinone is derived from the shikimate pathway; 4-hydroxybenzoate is directly formed from chorismate in bacteria, while it can be formed from either chorismate or tyrosine in yeast. The following biosynthesis of terpenoid moiety involves reactions of prenylation, decarboxylation, and three hydroxylations alternating with three methylations. The order of these reactions are somewhat different between bacteria and yeast. Phylloquinone (vitamin K1), menaquinone (vitamin K2), and tocopherol (vitamin E) are fat-soluble vitamins. Phylloquinone is a compound present in all photosynthetic plants serving as a cofactor for photosystem I-mediated electron transport. Menaquinone is an obligatory component of the electron-transfer pathway in bacteria.

## Ubiquinone biosynthesis, prokaryotes, chorismate (+ polyprenyl-PP) => ubiquinol (module M00117, complete in this genome)
(1) Chorismate <=> 4-Hydroxybenzoate. 4-Hydroxybenzoate + Pyruvate <=> Chorismate (R01302, EC 4.1.3.40). Catalysed by chorismate lyase: ubiC (PDMSB3_1196).
(2) 4-Hydroxybenzoate + all-trans-Polyprenyl diphosphate => 4-Hydroxy-3-polyprenylbenzoate. all-trans-Polyprenyl diphosphate + 4-Hydroxybenzoate <=> 4-Hydroxy-3-polyprenylbenzoate + Diphosphate (R05000, EC 2.5.1.39). Catalysed by 4-hydroxybenzoate polyprenyltransferase: ubiA (PDMSB3_0559).
(3) 4-Hydroxy-3-polyprenylbenzoate => 2-Polyprenylphenol. 2-Polyprenylphenol + CO2 <=> 4-Hydroxy-3-polyprenylbenzoate (R04985, EC 4.1.1.98). Catalysed by 4-hydroxy-3-polyprenylbenzoate decarboxylase: ubiD (PDMSB3_3473); flavin prenyltransferase: ubiX (PDMSB3_0740.1), ubiX (PDMSB3_3952).
(4) 2-Polyprenylphenol => 2-Polyprenyl-6-hydroxyphenol. 2-Polyprenylphenol + NADPH + H+ + Oxygen <=> 2-Polyprenyl-6-hydroxyphenol + NADP+ + H2O (R08768, EC 1.14.13.240). Catalysed by 2-polyprenylphenol 6-hydroxylase: PDMSB3_3931.
(5) 2-Polyprenyl-6-hydroxyphenol => 2-Polyprenyl-6-methoxyphenol. 2-Polyprenyl-6-hydroxyphenol + S-Adenosyl-L-methionine <=> 2-Polyprenyl-6-methoxyphenol + S-Adenosyl-L-homocysteine (R08769, EC 2.1.1.222). Catalysed by 2-polyprenyl-6-hydroxyphenyl methylase / 3-demethylubiquinone-9 3-methyltransferase: ubiG (PDMSB3_3316).
(6) 2-Polyprenyl-6-methoxyphenol => 2-Methoxy-6-all-trans-polyprenyl-1,4-benzoquinol. 2-Polyprenyl-6-methoxyphenol + Oxygen <=> 2-Methoxy-6-all-trans-polyprenyl-1,4-benzoquinol + H2O (R12658, EC 1.14.13.-). Catalysed by 2-octaprenyl-6-methoxyphenol hydroxylase: PDMSB3_3748.
(7) 2-Methoxy-6-all-trans-polyprenyl-1,4-benzoquinol => 5-Methoxy-2-methyl-3-(all-trans-polyprenyl)benzene-1,4-diol. S-Adenosyl-L-methionine + 2-Methoxy-6-all-trans-polyprenyl-1,4-benzoquinol <=> S-Adenosyl-L-homocysteine + 5-Methoxy-2-methyl-3-(all-trans-polyprenyl)benzene-1,4-diol (R09737, EC 2.1.1.201). Catalysed by demethylmenaquinone methyltransferase / 2-methoxy-6-polyprenyl-1,4-benzoquinol methylase: ubiE (PDMSB3_0487).
(8) 5-Methoxy-2-methyl-3-(all-trans-polyprenyl)benzene-1,4-diol => 3-Demethylubiquinol. 5-Methoxy-2-methyl-3-(all-trans-polyprenyl)benzene-1,4-diol + Reduced acceptor + Oxygen <=> 3-Demethylubiquinol + Acceptor + H2O (R12067, EC 1.14.99.60). Catalysed by 3-demethoxyubiquinol 3-hydroxylase: coq (PDMSB3_3900).
(9) 3-Demethylubiquinol => Ubiquinol. S-Adenosyl-L-methionine + 3-Demethylubiquinol <=> S-Adenosyl-L-homocysteine + Ubiquinol (R12657, EC 2.1.1.64). Catalysed by 2-polyprenyl-6-hydroxyphenyl methylase / 3-demethylubiquinone-9 3-methyltransferase: ubiG.

## Further reactions
  Demethylmenaquinol => Menaquinol. Demethylmenaquinol + S-Adenosyl-L-methionine <=> Menaquinol + S-Adenosyl-L-homocysteine (R09736, EC 2.1.1.163). Catalysed by demethylmenaquinone methyltransferase / 2-methoxy-6-polyprenyl-1,4-benzoquinol methylase: ubiE.
  Phylloquinone => Phylloquinol. Phylloquinone + NADH + H+ <=> Phylloquinol + NAD+ (R03816, EC 1.6.5.2). Catalysed by NAD(P)H dehydrogenase (quinone): PDMSB3_1003.1, PDMSB3_2436; NAD(P)H dehydrogenase (quinone): PDMSB3_3075, fldP (PDMSB3_4126).
  Links 2-Polyprenyl-3-methyl-6-methoxy-1,4-benzoquinone and 2-Polyprenyl-3-methyl-5-hydroxy-6-methoxy-1,4-benzoquinone. 2-Polyprenyl-3-methyl-6-methoxy-1,4-benzoquinone + Reduced acceptor + Oxygen <=> 2-Polyprenyl-3-methyl-5-hydroxy-6-methoxy-1,4-benzoquinone + Acceptor + H2O (R08775, EC 1.14.13.-). Catalysed by 3-demethoxyubiquinol 3-hydroxylase: coq.
  Menaquinone => Menaquinol. Menaquinone + H+ + NADH <=> Menaquinol + NAD+ (R02964, EC 1.6.5.2). Catalysed by NAD(P)H dehydrogenase (quinone): PDMSB3_1003.1, PDMSB3_2436; NAD(P)H dehydrogenase (quinone): PDMSB3_3075, fldP.
  3-(4-Hydroxyphenyl)pyruvate => Homogentisate. 3-(4-Hydroxyphenyl)pyruvate + Oxygen <=> Homogentisate + CO2 (R02521, EC 1.13.11.27). Catalysed by 4-hydroxyphenylpyruvate dioxygenase: vllY (PDMSB3_0279.1), vllY (PDMSB3_4118).
  4-Hydroxybenzoyl-CoA => 4-Hydroxybenzoate. 4-Hydroxybenzoyl-CoA + H2O <=> 4-Hydroxybenzoate + CoA (R01301, EC 3.1.2.23). Catalysed by 4-hydroxybenzoyl-CoA thioesterase: PDMSB3_3187.1.
  2-Polyprenyl-6-methoxyphenol + Oxygen <=> 2-Polyprenyl-6-methoxy-1,4-benzoquinone + H2O (R08773, EC 1.14.13.-). Catalysed by 2-octaprenyl-6-methoxyphenol hydroxylase: PDMSB3_3748.
  2-Polyprenyl-6-methoxy-1,4-benzoquinone + S-Adenosyl-L-methionine <=> 2-Polyprenyl-3-methyl-6-methoxy-1,4-benzoquinone + S-Adenosyl-L-homocysteine (R08774). Catalysed by demethylmenaquinone methyltransferase / 2-methoxy-6-polyprenyl-1,4-benzoquinol methylase: ubiE.

## Modules complete in this genome
  Ubiquinone biosynthesis, prokaryotes, chorismate (+ polyprenyl-PP) => ubiquinol (M00117)
